# Valine, leucine and isoleucine biosynthesis - Oceanisphaera avium
KEGG pathway ocm00290
Organism: Oceanisphaera avium (Prokaryotes > Bacteria > other Gammaproteobacteria > Oceanisphaera)
Derived from the reference map by orthology, which does not show that the pathway is active here.
Class: Metabolism > Amino acid metabolism

Valine/isoleucine biosynthesis, pyruvate => valine / 2-oxobutanoate => isoleucine (module M00019, complete in this genome):
1. Pyruvate => (S)-2-Acetolactate. (S)-2-Acetolactate + CO2 <=> 2 Pyruvate (R00226, EC 2.2.1.6). Catalysed by acetolactate synthase I/II/III large subunit: CBP12_10110, CBP12_08660; acetolactate synthase I/III small subunit: CBP12_08655; acetolactate synthase II small subunit: CBP12_10105.
2. (S)-2-Acetolactate <=> 3-Hydroxy-3-methyl-2-oxobutanoic acid (R05071, EC 1.1.1.86). Catalysed by ketol-acid reductoisomerase: CBP12_11595.
3. 3-Hydroxy-3-methyl-2-oxobutanoic acid <=> (R)-2,3-Dihydroxy-3-methylbutanoate. (R)-2,3-Dihydroxy-3-methylbutanoate + NADP+ <=> 3-Hydroxy-3-methyl-2-oxobutanoic acid + NADPH + H+ (R04440, EC 1.1.1.86). Catalysed by ketol-acid reductoisomerase: CBP12_11595.
Alternative to steps 2-3: (S)-2-Acetolactate => (R)-2,3-Dihydroxy-3-methylbutanoate. (R)-2,3-Dihydroxy-3-methylbutanoate + NADP+ <=> (S)-2-Acetolactate + NADPH + H+ (R04439, EC 1.1.1.86). Catalysed by ketol-acid reductoisomerase: CBP12_11595.
4. (R)-2,3-Dihydroxy-3-methylbutanoate => 3-Methyl-2-oxobutanoic acid. (R)-2,3-Dihydroxy-3-methylbutanoate <=> 3-Methyl-2-oxobutanoic acid + H2O (R04441, EC 4.2.1.9). Catalysed by dihydroxy-acid dehydratase: CBP12_10100, CBP12_10495.
5. 3-Methyl-2-oxobutanoic acid => L-Valine. L-Valine + 2-Oxoglutarate <=> 3-Methyl-2-oxobutanoic acid + L-Glutamate (R01214, EC 2.6.1.42). Catalysed by branched-chain amino acid aminotransferase: CBP12_06785.
6. New starting compound: 2-Oxobutanoate => (S)-2-Aceto-2-hydroxybutanoate. Pyruvate + 2-Oxobutanoate <=> (S)-2-Aceto-2-hydroxybutanoate + CO2 (R08648, EC 2.2.1.6). Catalysed by acetolactate synthase I/II/III large subunit: CBP12_10110, CBP12_08660; acetolactate synthase I/III small subunit: CBP12_08655; acetolactate synthase II small subunit: CBP12_10105.
7. (S)-2-Aceto-2-hydroxybutanoate <=> (R)-3-Hydroxy-3-methyl-2-oxopentanoate (R05069, EC 1.1.1.86). Catalysed by ketol-acid reductoisomerase: CBP12_11595.
8. (R)-3-Hydroxy-3-methyl-2-oxopentanoate <=> (R)-2,3-Dihydroxy-3-methylpentanoate. (R)-2,3-Dihydroxy-3-methylpentanoate + NADP+ <=> (R)-3-Hydroxy-3-methyl-2-oxopentanoate + NADPH + H+ (R05068, EC 1.1.1.86). Catalysed by ketol-acid reductoisomerase: CBP12_11595.
9. (R)-2,3-Dihydroxy-3-methylpentanoate => (S)-3-Methyl-2-oxopentanoic acid. (R)-2,3-Dihydroxy-3-methylpentanoate <=> (S)-3-Methyl-2-oxopentanoic acid + H2O (R05070, EC 4.2.1.9). Catalysed by dihydroxy-acid dehydratase: CBP12_10100, CBP12_10495.
10. (S)-3-Methyl-2-oxopentanoic acid => L-Isoleucine. L-Isoleucine + 2-Oxoglutarate <=> (S)-3-Methyl-2-oxopentanoic acid + L-Glutamate (R02199, EC 2.6.1.42). Catalysed by branched-chain amino acid aminotransferase: CBP12_06785.

Leucine biosynthesis, 2-oxoisovalerate => 2-oxoisocaproate (module M00432, complete in this genome):
1. 3-Methyl-2-oxobutanoic acid + Acetyl-CoA => alpha-Isopropylmalate. alpha-Isopropylmalate + CoA <=> Acetyl-CoA + 3-Methyl-2-oxobutanoic acid + H2O (R01213, EC 2.3.3.13). Catalysed by 2-isopropylmalate synthase: CBP12_00805, CBP12_08665.
2. alpha-Isopropylmalate <=> (2R,3S)-3-Isopropylmalate. alpha-Isopropylmalate <=> 2-Isopropylmaleate + H2O (R03968, EC 4.2.1.33). Catalysed by 3-isopropylmalate/(R)-2-methylmalate dehydratase large subunit: CBP12_08675; 3-isopropylmalate/(R)-2-methylmalate dehydratase small subunit: CBP12_08680. Then: (2R,3S)-3-Isopropylmalate <=> 2-Isopropylmaleate + H2O (R04001, EC 4.2.1.33). Catalysed by 3-isopropylmalate/(R)-2-methylmalate dehydratase large subunit: CBP12_08675; 3-isopropylmalate/(R)-2-methylmalate dehydratase small subunit: CBP12_08680.
3. (2R,3S)-3-Isopropylmalate => 4-Methyl-2-oxopentanoate. (2R,3S)-3-Isopropylmalate + NAD+ <=> (2S)-2-Isopropyl-3-oxosuccinate + NADH + H+ (R04426, EC 1.1.1.85). Catalysed by 3-isopropylmalate dehydrogenase: CBP12_08670. Then: 4-Methyl-2-oxopentanoate + CO2 <=> (2S)-2-Isopropyl-3-oxosuccinate (R01652). Non-enzymatic.

Isoleucine biosynthesis, pyruvate => 2-oxobutanoate (module M00535, partly present):
1. Pyruvate => (R)-2-Methylmalate. Reaction R07399. No gene is listed for this step.
2. (R)-2-Methylmalate => 2-Methylmaleate. (R)-2-Methylmalate <=> 2-Methylmaleate + H2O (R03896, EC 4.2.1.35). Catalysed by 3-isopropylmalate/(R)-2-methylmalate dehydratase large subunit: CBP12_08675; 3-isopropylmalate/(R)-2-methylmalate dehydratase small subunit: CBP12_08680.
3. 2-Methylmaleate => D-erythro-3-Methylmalate. 2-Methylmaleate + H2O <=> D-erythro-3-Methylmalate (R03898, EC 4.2.1.35). Catalysed by 3-isopropylmalate/(R)-2-methylmalate dehydratase large subunit: CBP12_08675; 3-isopropylmalate/(R)-2-methylmalate dehydratase small subunit: CBP12_08680.
4. D-erythro-3-Methylmalate => 2-Oxobutanoate. 2-Oxobutanoate + CO2 + NADH + H+ <=> D-erythro-3-Methylmalate + NAD+ (R00994, EC 1.1.1.85). Catalysed by 3-isopropylmalate dehydrogenase: CBP12_08670.

Further reactions:
L-Threonine => 2-Oxobutanoate. L-Threonine <=> 2-Oxobutanoate + Ammonia (R00996, EC 4.3.1.19). Catalysed by threonine dehydratase: CBP12_10095.
3-Methyl-2-oxobutanoic acid <=> L-Valine. L-Valine + Pyruvate <=> 3-Methyl-2-oxobutanoic acid + L-Alanine (R01215, EC 2.6.1.66). Catalysed by valine--pyruvate aminotransferase: CBP12_10510; alanine-synthesizing transaminase: CBP12_00205.
L-Leucine <=> 4-Methyl-2-oxopentanoate. L-Leucine + 2-Oxoglutarate <=> 4-Methyl-2-oxopentanoate + L-Glutamate (R01090, EC 2.6.1.42). Catalysed by branched-chain amino acid aminotransferase: CBP12_06785.

Compounds on the reference map, across all species:
Pyruvate; Acetyl-CoA; 2-Oxobutanoate; L-Leucine; 3-Methyl-2-oxobutanoic acid; L-Valine; L-Threonine; 4-Methyl-2-oxopentanoate; L-Isoleucine; (S)-3-Methyl-2-oxopentanoic acid; 2-Methylmaleate; alpha-Isopropylmalate; (R)-2-Methylmalate; 2-Isopropylmaleate; 3-Hydroxy-3-methyl-2-oxobutanoic acid; (2S)-2-Isopropyl-3-oxosuccinate; (R)-2,3-Dihydroxy-3-methylbutanoate; (2R,3S)-3-Isopropylmalate; (S)-2-Aceto-2-hydroxybutanoate; (R)-2,3-Dihydroxy-3-methylpentanoate; (S)-2-Acetolactate; D-erythro-3-Methylmalate; (R)-3-Hydroxy-3-methyl-2-oxopentanoate

Modules complete in this genome:
Valine/isoleucine biosynthesis, pyruvate => valine / 2-oxobutanoate => isoleucine (M00019)
Isoleucine biosynthesis, threonine => 2-oxobutanoate => isoleucine (M00570)
Leucine biosynthesis, 2-oxoisovalerate => 2-oxoisocaproate (M00432)

Related pathways:
Glycine, serine and threonine metabolism; Valine, leucine and isoleucine degradation; Pyruvate metabolism
